XMP biosynthesis via de novo pathway in Sphingomonas xinjiangensis

Class: Purine metabolism. Proteins placed by automatic annotation (unreviewed entries).

Sub-pathway: XMP from IMP
Step 1 of 1: IMP dehydrogenase (EC 1.1.1.205). Genes: guaB (FHT02_000593, A0A840Y7W9)
  IMP + NAD(+) + H2O = XMP + NADH + H(+) [RHEA:11708]
